A KEGG organism pathway
Organism: Paenibacillus sonchi (Prokaryotes > Bacteria > Bacilli > Paenibacillus)
Projected from a reference pathway through KEGG orthologs, so not all of it need apply to this organism.

## Reactions
L-Asparagine => L-Aspartate. L-Asparagine + H2O <=> L-Aspartate + Ammonia (R00485, EC 3.5.1.1). Catalysed by L-asparaginase: JI735_29305.
Dhurrin => (S)-4-Hydroxymandelonitrile. Dhurrin + H2O <=> (S)-4-Hydroxymandelonitrile + beta-D-Glucose (R10035, EC 3.2.1.21). Catalysed by beta-glucosidase: JI735_09845, JI735_13175, JI735_17575, bglX (JI735_32170), JI735_32845, JI735_33270, JI735_33310, JI735_33315, JI735_33390, JI735_33395, JI735_33405.
Glycine <=> L-Serine. 5,10-Methylenetetrahydrofolate + Glycine + H2O <=> Tetrahydrofolate + L-Serine (R00945, EC 2.1.2.1). Catalysed by glycine hydroxymethyltransferase: JI735_06400.
Prunasin => Mandelonitrile. Prunasin + H2O <=> Mandelonitrile + D-Glucose (R02558, EC 3.2.1.21). Catalysed by beta-glucosidase: JI735_09845, JI735_13175, JI735_17575, bglX, JI735_32845, JI735_33270, JI735_33310, JI735_33315, JI735_33390, JI735_33395, JI735_33405.
Amygdalin => Prunasin. Prunasin + D-Glucose <=> Amygdalin + H2O (R02985, EC 3.2.1.21). Catalysed by beta-glucosidase: JI735_09845, JI735_13175, JI735_17575, bglX, JI735_32845, JI735_33270, JI735_33310, JI735_33315, JI735_33390, JI735_33395, JI735_33405.
Lotaustralin => (2R)-2-Hydroxy-2-methylbutanenitrile. Lotaustralin + H2O <=> (2R)-2-Hydroxy-2-methylbutanenitrile + beta-D-Glucose (R10039, EC 3.2.1.21). Catalysed by beta-glucosidase: JI735_09845, JI735_13175, JI735_17575, bglX, JI735_32845, JI735_33270, JI735_33310, JI735_33315, JI735_33390, JI735_33395, JI735_33405.
Linamarin => Acetone cyanohydrin. Linamarin + H2O <=> Acetone cyanohydrin + beta-D-Glucose (R10040, EC 3.2.1.21). Catalysed by beta-glucosidase: JI735_09845, JI735_13175, JI735_17575, bglX, JI735_32845, JI735_33270, JI735_33310, JI735_33315, JI735_33390, JI735_33395, JI735_33405.

The pathway described above: Cyanoamino acid metabolism - Paenibacillus sonchi
KEGG pathway pson00460
Class: Metabolism > Metabolism of other amino acids
